CTP biosynthesis via de novo pathway in [Bacteroides] pectinophilus ATCC 43243

Class: Pyrimidine metabolism. Proteins placed by automatic annotation (unreviewed entries).

Sub-pathway: UDP from UMP (UMPK route)
Step 1 of 1: UMP kinase (EC 2.7.4.22). Genes: pyrH (BACPEC_01570, B7ATU8)
  UMP + ATP = UDP + ADP [RHEA:24400]

Sub-pathway: CTP from UDP
Step 2 of 2: CTP synthase (glutamine hydrolyzing) (EC 6.3.4.2). Genes: pyrG (BACPEC_03013, B7AWB3)
  UTP + L-glutamine + ATP + H2O = CTP + L-glutamate + ADP + phosphate + 2 H(+) [RHEA:26426]
  L-glutamine + H2O = L-glutamate + NH4(+) [RHEA:15889]
  UTP + NH4(+) + ATP = CTP + ADP + phosphate + 2 H(+) [RHEA:16597]
